A KEGG organism pathway
Organism: Kwoniella shivajii (Eukaryotes > Fungi > Basidiomycetes > Tremellomycetes)
The steps and any description are KEGG's general ones. This genome's genes are matched to them by orthology.

Reaction sequence 1
1) 5-Phospho-alpha-D-ribose 1-diphosphate <=> 1-(5-Phospho-D-ribosyl)-ATP. 1-(5-Phospho-D-ribosyl)-ATP + Diphosphate <=> ATP + 5-Phospho-alpha-D-ribose 1-diphosphate (R01071, EC 2.4.2.17). Catalysed by ATP phosphoribosyltransferase: IL334_001951 (87954082).
2) 1-(5-Phospho-D-ribosyl)-ATP => Phosphoribosyl-AMP. 1-(5-Phospho-D-ribosyl)-ATP + H2O <=> Phosphoribosyl-AMP + Diphosphate (R04035, EC 3.6.1.31). Catalysed by phosphoribosyl-ATP pyrophosphohydrolase / phosphoribosyl-AMP cyclohydrolase / histidinol dehydrogenase: IL334_004574 (87956705).
3) Phosphoribosyl-AMP => 5-(5-Phospho-D-ribosylaminoformimino)-1-(5-phosphoribosyl)-imidazole-4-carboxamide. Phosphoribosyl-AMP + H2O <=> 5-(5-Phospho-D-ribosylaminoformimino)-1-(5-phosphoribosyl)-imidazole-4-carboxamide (R04037, EC 3.5.4.19). Catalysed by phosphoribosyl-ATP pyrophosphohydrolase / phosphoribosyl-AMP cyclohydrolase / histidinol dehydrogenase: IL334_004574.
4) 5-(5-Phospho-D-ribosylaminoformimino)-1-(5-phosphoribosyl)-imidazole-4-carboxamide <=> N-(5'-Phospho-D-1'-ribulosylformimino)-5-amino-1-(5''-phospho-D-ribosyl)-4-imidazolecarboxamide (R04640, EC 5.3.1.16). Catalysed by phosphoribosylformimino-5-aminoimidazole carboxamide ribotide isomerase: IL334_003958 (87956089).
5) N-(5'-Phospho-D-1'-ribulosylformimino)-5-amino-1-(5''-phospho-D-ribosyl)-4-imidazolecarboxamide => D-erythro-1-(Imidazol-4-yl)glycerol 3-phosphate. N-(5'-Phospho-D-1'-ribulosylformimino)-5-amino-1-(5''-phospho-D-ribosyl)-4-imidazolecarboxamide + L-Glutamine <=> D-erythro-1-(Imidazol-4-yl)glycerol 3-phosphate + 1-(5'-Phosphoribosyl)-5-amino-4-imidazolecarboxamide + L-Glutamate (R04558, EC 4.3.2.10). Catalysed by imidazole glycerol-phosphate synthase: IL334_007509 (87959639).
6) D-erythro-1-(Imidazol-4-yl)glycerol 3-phosphate => 3-(Imidazol-4-yl)-2-oxopropyl phosphate. D-erythro-1-(Imidazol-4-yl)glycerol 3-phosphate <=> 3-(Imidazol-4-yl)-2-oxopropyl phosphate + H2O (R03457, EC 4.2.1.19). Catalysed by imidazoleglycerol-phosphate dehydratase: IL334_002331 (87954462).
7) 3-(Imidazol-4-yl)-2-oxopropyl phosphate <=> L-Histidinol phosphate. L-Histidinol phosphate + 2-Oxoglutarate <=> 3-(Imidazol-4-yl)-2-oxopropyl phosphate + L-Glutamate (R03243, EC 2.6.1.9). Catalysed by histidinol-phosphate aminotransferase: IL334_004121 (87956252).
8) L-Histidinol phosphate => L-Histidinol. L-Histidinol phosphate + H2O <=> L-Histidinol + Orthophosphate (R03013, EC 3.1.3.15). Catalysed by histidinol-phosphatase (PHP family): IL334_000992 (87953123).
9) L-Histidinol => L-Histidinal. L-Histidinol + NAD+ <=> L-Histidinal + NADH + H+ (R03012, EC 1.1.1.23). Catalysed by phosphoribosyl-ATP pyrophosphohydrolase / phosphoribosyl-AMP cyclohydrolase / histidinol dehydrogenase: IL334_004574.
10) L-Histidinal => L-Histidine. L-Histidinal + H2O + NAD+ <=> L-Histidine + NADH + H+ (R01163, EC 1.1.1.23). Catalysed by phosphoribosyl-ATP pyrophosphohydrolase / phosphoribosyl-AMP cyclohydrolase / histidinol dehydrogenase: IL334_004574.

Reaction sequence 2
1) L-Histidine => Hercynine. L-Histidine + 3 S-Adenosyl-L-methionine + H+ <=> Hercynine + 3 S-Adenosyl-L-homocysteine (R01169, EC 2.1.1.44). Catalysed by L-histidine Nalpha-methyltransferase / hercynylcysteine S-oxide synthase: IL334_001604 (87953735).
2) Hercynine => S-(Hercyn-2-yl)-L-cysteine S-oxide. Hercynine + L-Cysteine + Oxygen <=> S-(Hercyn-2-yl)-L-cysteine S-oxide + H2O (R11014, EC 1.21.3.10). Catalysed by L-histidine Nalpha-methyltransferase / hercynylcysteine S-oxide synthase: IL334_001604.
3) S-(Hercyn-2-yl)-L-cysteine S-oxide => Ergothioneine. S-(Hercyn-2-yl)-L-cysteine S-oxide + Reduced acceptor <=> Ergothioneine + Pyruvate + Ammonia + Acceptor (R11023, EC 4.4.1.36). Catalysed by hercynylcysteine S-oxide lyase: IL334_007898 (87960028).

Further reactions
  Imidazole-4-acetaldehyde => Imidazole-4-acetate. Imidazole-4-acetaldehyde + NAD+ + H2O <=> Imidazole-4-acetate + NADH + H+ (R04065, EC 1.2.1.3). Catalysed by aldehyde dehydrogenase (NAD+): IL334_004532 (87956663), IL334_005850 (87957980), IL334_007904 (87960034); aldehyde dehydrogenase family 7 member A1: IL334_007536 (87959666).
  Carnosine => beta-Alanyl-N(pi)-methyl-L-histidine. S-Adenosyl-L-methionine + Carnosine <=> S-Adenosyl-L-homocysteine + beta-Alanyl-N(pi)-methyl-L-histidine (R02144, EC 2.1.1.22). Catalysed by carnosine N-methyltransferase: IL334_007512 (87959642).

Name of this pathway: Histidine metabolism - Kwoniella shivajii
KEGG pathway ksh00340
Class: Metabolism > Amino acid metabolism

Modules complete in this genome
  Histidine biosynthesis, PRPP => histidine (M00026)
  Ergothioneine biosynthesis, fungi, histidine => ergothioneine (M01061)
